L-valine biosynthesis in Bordetella genomosp. 13

Class: Amino-acid biosynthesis. Proteins placed by automatic annotation (unreviewed entries).

Sub-pathway: L-valine from pyruvate
Step 1 of 4: acetolactate synthase (EC 2.2.1.6). Genes: CAL15_17540 (A0A1W6ZF59), CAL15_17545 (A0A1W6ZFB1), CAL15_00300 (A0A1W6ZJ85)
  2 pyruvate + H(+) = (2S)-2-acetolactate + CO2 [RHEA:25249]
Step 2 of 4: ketol-acid reductoisomerase (NADP(+)) (EC 1.1.1.86); ketol-acid reductoisomerase [NAD(P)(+)] (EC 1.1.1.383). Genes: ilvC (CAL15_17535, A0A1W6ZFE2)
  (2R)-2,3-dihydroxy-3-methylbutanoate + NADP(+) = (2S)-2-acetolactate + NADPH + H(+) [RHEA:22068]
  (2R,3R)-2,3-dihydroxy-3-methylpentanoate + NADP(+) = (S)-2-ethyl-2-hydroxy-3-oxobutanoate + NADPH + H(+) [RHEA:13493]
Step 3 of 4: dihydroxy-acid dehydratase (EC 4.2.1.9). Genes: ilvD (CAL15_03005, A0A1W6Z9B1), ilvD (CAL15_20085, A0A1W6ZGC4), ilvD (CAL15_21860, A0A1W6ZHP4)
  (2R,3R)-2,3-dihydroxy-3-methylpentanoate = (S)-3-methyl-2-oxopentanoate + H2O [RHEA:27694]
  (2R)-2,3-dihydroxy-3-methylbutanoate = 3-methyl-2-oxobutanoate + H2O [RHEA:24809]
Step 4 of 4: branched-chain-amino-acid transaminase (EC 2.6.1.42). Genes: CAL15_22105 (A0A1W6ZI57)
  L-valine + 2-oxoglutarate = 3-methyl-2-oxobutanoate + L-glutamate [RHEA:24813]
  L-leucine + 2-oxoglutarate = 4-methyl-2-oxopentanoate + L-glutamate [RHEA:18321]
  L-isoleucine + 2-oxoglutarate = (S)-3-methyl-2-oxopentanoate + L-glutamate [RHEA:24801]
